Organism: Mucilaginibacter mallensis. Proteins placed by automatic annotation (unreviewed entries).

Sub-pathway: malonyl-CoA from acetyl-CoA
Step 1 of 1: biotin carboxylase (EC 6.3.4.14). Genes: SAMN05216490_4681 (A0A1H2C6Y1)
  N(6)-biotinyl-L-lysyl-[protein] + hydrogencarbonate + ATP = N(6)-carboxybiotinyl-L-lysyl-[protein] + ADP + phosphate + H(+) [RHEA:13501]
Step 1 of 1: acetyl-CoA carboxytransferase (EC 2.1.3.15). Genes: accD (SAMN05216490_1730, A0A1H1UQ40), accA (SAMN05216490_3695, A0A1H2ASM1)
  N(6)-carboxybiotinyl-L-lysyl-[protein] + acetyl-CoA = N(6)-biotinyl-L-lysyl-[protein] + malonyl-CoA [RHEA:54728]

Not placed at a step:
Other members. Genes: SAMN05216490_1975 (A0A1H1VNV8)

Pathway: malonyl-CoA biosynthesis (lipid metabolism) in Mucilaginibacter mallensis.
